D-Arginine and D-ornithine metabolism in Coccidioides immitis (strain RS)
Subsystem of Path2Models BMID000000141846, a genome-scale metabolic model of Coccidioides immitis (strain RS). It holds 3 reactions and 1 gene.
The model assigns no subsystems; reactions are grouped by the KEGG pathway of their KEGG reaction, so a group may be only a fragment of its pathway. Arrows are two-way because the pipeline did not curate directions.

- NH4(+) + 5-amino-2-oxopentanoic acid zwitterion + hydrogen peroxide <=> D-ornithinium(1+) + H2O + dioxygen in the intracellular. D-Ornithine:oxygen oxidoreductase (deaminating) (EC 1.4.3.3), encoded by CIMG_09124.
- D-argininium(1+) + H2O + dioxygen <=> 5-guanidino-2-oxopentanoate + NH4(+) + hydrogen peroxide in the intracellular. D-Arginine:oxygen oxidoreductase (deaminating) (EC 1.4.3.3), encoded by CIMG_09124.
- D-ornithinium(1+) + a 2-oxocarboxylate <=> 5-amino-2-oxopentanoic acid zwitterion + a D-amino acid in the intracellular. D-Ornithine:2-oxoglutarate aminotransferase (EC 2.6.1.21), encoded by CIMG_09124.